Mycolic acid biosynthesis - Corynebacterium freiburgense
KEGG pathway cfg00074
Organism: Corynebacterium freiburgense (Prokaryotes > Bacteria > Actinomycetota > Corynebacterium)
Genes are placed on KEGG's reference pathway by orthology. The organism may not use every step.
Class: Metabolism > Lipid metabolism

Mycolic acid biosynthesis, meromycolic acid + alpha-carboxyacyl-CoA + trehalose => TMM => TDM/mAGP/GMM (module M00887, complete in this genome)
1) Very-long-chain acyl-CoA => Very-long-chain alpha-carboxyacyl-CoA. ATP + Very-long-chain acyl-CoA + HCO3- <=> ADP + Orthophosphate + Very-long-chain alpha-carboxyacyl-CoA (R13256, EC 6.4.1.-). Catalysed by acetyl-CoA/propionyl-CoA/long-chain acyl-CoA carboxylase, biotin carboxylase, biotin carboxyl carrier protein: accC (CFREI_02625); long-chain acyl-CoA carboxylase carboxyl transferase subunit: accD4 (CFREI_13030); propionyl-CoA/long-chain acyl-CoA carboxylase carboxyl transferase subunit: accD1 (CFREI_02730), accD2 (CFREI_02735); acyl-CoA carboxylase epsilon subunit: CFREI_02725.
2) New starting compound: Meromycolic acid => Meromycoloyl-[acp Pks13]. ATP + Meromycolic acid + Acyl-carrier protein <=> AMP + Diphosphate + Meromycoloyl-[acp Pks13] (R13274, EC 6.2.1.-). Catalysed by fatty acyl-AMP ligase FadD32: CFREI_13040.
3) Meromycoloyl-[acp Pks13] + Very-long-chain alpha-carboxyacyl-CoA + alpha,alpha-Trehalose => Trehalose mycolic-beta-ketoester. Meromycoloyl-[acp] + Very-long-chain alpha-carboxyacyl-CoA + alpha,alpha-Trehalose <=> Trehalose mycolic-beta-ketoester + CoA + CO2 + Acyl-carrier protein (R13275). Catalysed by polyketide synthase 13: ppsA (CFREI_13035).
4) Trehalose mycolic-beta-ketoester => Trehalose monomycolate. Trehalose monomycolate + NADP+ <=> Trehalose mycolic-beta-ketoester + NADPH + H+ (R13276). Catalysed by mycolic acid reductase: ydfG (CFREI_10895).
5) Trehalose monomycolate => Trehalose dimycolate. 2 Trehalose monomycolate <=> alpha,alpha-Trehalose + Trehalose dimycolate (R13277, EC 2.3.1.122). Catalysed by diacylglycerol O-acyltransferase / trehalose O-mycolyltransferase / mycolyltransferase Ag85: fbpC3 (CFREI_13060).
6) From the product of step 4: Trehalose monomycolate => mAGP. Trehalose monomycolate + AGP <=> alpha,alpha-Trehalose + mAGP (R13278, EC 2.3.1.-). Catalysed by diacylglycerol O-acyltransferase / trehalose O-mycolyltransferase / mycolyltransferase Ag85: fbpC3.
7) From the product of step 4: Trehalose monomycolate + D-Glucose => Glucose monomycolate. Trehalose monomycolate + D-Glucose <=> alpha,alpha-Trehalose + Glucose monomycolate (R13280, EC 2.3.1.-). Catalysed by diacylglycerol O-acyltransferase / trehalose O-mycolyltransferase / mycolyltransferase Ag85: fbpC3.

Further reactions
  Acetyl-CoA => Malonyl-CoA. ATP + Acetyl-CoA + HCO3- <=> ADP + Orthophosphate + Malonyl-CoA (R00742, EC 6.4.1.2). Catalysed by acetyl-CoA/propionyl-CoA/long-chain acyl-CoA carboxylase, biotin carboxylase, biotin carboxyl carrier protein: accC.
  Malonyl-CoA + Acyl-carrier protein => Malonyl-[acyl-carrier protein]. Malonyl-CoA + Acyl-carrier protein <=> CoA + Malonyl-[acyl-carrier protein] (R01626, EC 2.3.1.-). Catalysed by fatty acid synthase, bacteria type: fabF1 (CFREI_01060), fabF2 (CFREI_11110).
  Apo-[acyl-carrier protein] => Acyl-carrier protein. CoA + Apo-[acyl-carrier protein] <=> Adenosine 3',5'-bisphosphate + Acyl-carrier protein (R01625, EC 2.7.8.7). Catalysed by holo-[acyl-carrier protein] synthase: acpS (CFREI_11080); enterobactin synthetase component D / holo-[acyl-carrier protein] synthase: npt (CFREI_08370).

Other genes on the map
  CFREI_10010: acyl carrier protein [K02078]

Modules complete in this genome
  Mycolic acid biosynthesis, meromycolic acid + alpha-carboxyacyl-CoA + trehalose => TMM => TDM/mAGP/GMM (M00887)
